Fatty acid biosynthesis in Halolactibacillus alkaliphilus

Class: Lipid metabolism. Proteins placed by automatic annotation (unreviewed entries).

Member: beta-ketoacyl-[acyl-carrier-protein] synthase III (EC 2.3.1.180); branched-chain beta-ketoacyl-[acyl-carrier-protein] synthase (EC 2.3.1.300). Genes: fabH (HAL01_12750, A0A511X1K6)
  malonyl-[ACP] + acetyl-CoA + H(+) = 3-oxobutanoyl-[ACP] + CO2 + CoA [RHEA:12080]
  2-methylpropanoyl-CoA + malonyl-[ACP] + H(+) = 4-methyl-3-oxopentanoyl-[ACP] + CO2 + CoA [RHEA:42268]
  butanoyl-CoA + malonyl-[ACP] + H(+) = 3-oxohexanoyl-[ACP] + CO2 + CoA [RHEA:42248]
  3-methylbutanoyl-CoA + malonyl-[ACP] + H(+) = 5-methyl-3-oxohexanoyl-[ACP] + CO2 + CoA [RHEA:42272]
  hexanoyl-CoA + malonyl-[ACP] + H(+) = 3-oxooctanoyl-[ACP] + CO2 + CoA [RHEA:42256]
  propanoyl-CoA + malonyl-[ACP] + H(+) = 3-oxopentanoyl-[ACP] + CO2 + CoA [RHEA:42244]
  (2S)-2-methylbutanoyl-CoA + malonyl-[ACP] + H(+) = (4S)-4-methyl-3-oxohexanoyl-[ACP] + CO2 + CoA [RHEA:42276]
  pentanoyl-CoA + malonyl-[ACP] + H(+) = 3-oxoheptanoyl-[ACP] + CO2 + CoA [RHEA:42252]
  heptanoyl-CoA + malonyl-[ACP] + H(+) = 3-oxononanoyl-[ACP] + CO2 + CoA [RHEA:42260]
Member: 3-oxoacyl-[acyl-carrier-protein] reductase (EC 1.1.1.100). Genes: fabG_1 (HAL01_02120, A0A511WYS3)
  a (3R)-hydroxyacyl-[ACP] + NADP(+) = a 3-oxoacyl-[ACP] + NADPH + H(+) [RHEA:17397]
Member: beta-ketoacyl-[acyl-carrier-protein] synthase I (EC 2.3.1.41); beta-ketoacyl-[acyl-carrier-protein] synthase II (EC 2.3.1.179). Genes: fabF (HAL01_12740, A0A511X1L5)
  a fatty acyl-[ACP] + malonyl-[ACP] + H(+) = a 3-oxoacyl-[ACP] + holo-[ACP] + CO2 [RHEA:22836]
  (9Z)-hexadecenoyl-[ACP] + malonyl-[ACP] + H(+) = 3-oxo-(11Z)-octadecenoyl-[ACP] + holo-[ACP] + CO2 [RHEA:55040]
Other members. Genes: acpA (HAL01_02130, A0A511WXA6), accB (HAL01_16990, A0A511X2T7)
